Primary root development

Organism: Lolium perenne
Source: Plant Reactome R-LPR-9030654; GO: primary root development (GO:0080022)

Inferred computationally, by protein orthology, from the curated rice pathway; names of forms and residue numbers follow that pathway's proteins.

Part of: Root structure development

Steps (the source gives no order):

(1) Expression of CINV1
Outputs: KYUSg_chr2.34796
Location: cytosol

(2) Expression of DGL1
Outputs: KYUSg_chr2.20557
Location: nucleoplasm

(3) Expression of EL5
Outputs: KYUSg_chr2.34175
Location: plasma membrane

(4) Expression of ERF2
Outputs: LOC127313502
Location: nucleoplasm

(5) Expression of GATB
Outputs: Homologues of GATB
Location: mitochondrial matrix
Where:
  Homologues of GATB = any of LOC127302050, LOC127334093

(6) Expression of GLU3
Outputs: LOC127335402
Location: plasma membrane

(7) Expression of GNA1
Outputs: Homologues of glucosamine 6-phosphate N-acetyltransferase (LOC_Os09g31310.1)
Location: cytosol
Where:
  Homologues of glucosamine 6-phosphate N-acetyltransferase (LOC_Os09g31310.1) = any of KYUSg_chr5.36248, KYUSg_chr5.36246, LOC127302089, KYUSg_chr5.36243

(8) Expression of MOGS
Outputs: KYUSg_chr3.42032
Location: endoplasmic reticulum membrane

(9) Expression of SHB
Outputs: KYUSg_chr1.29655
Location: nucleoplasm

(10) Expression of SPR1
Outputs: KYUSg_chr3.39066
Location: mitochondrion

(11) Expression of TOP1
Outputs: KYUSg_chr7.22492
Location: nucleoplasm

(12) Expression of ORC3
Outputs: KYUSg_contig_1253.75
Location: nucleoplasm

(13) Proteosomal degradation of IAA13
Inputs: LOC127292925
Location: nucleoplasm

(14) Expression of LBD1-8
Outputs: KYUSg_chr3.36838
Location: nucleoplasm

Participating genes (18): KYUSg_chr1.29655, KYUSg_chr2.20557, KYUSg_chr2.34175, KYUSg_chr2.34796, KYUSg_chr3.36838, KYUSg_chr3.39066, KYUSg_chr3.42032, KYUSg_chr5.36243, KYUSg_chr5.36246, KYUSg_chr5.36248, KYUSg_chr7.22492, KYUSg_contig_1253.75, LOC127292925, LOC127302050, LOC127302089, LOC127313502, LOC127334093, LOC127335402